Path2Models BMID000000141357: Biosynthesis of type II polyketide products
Organism: Methylovorus sp. (strain MP688)
1 reaction and 5 genes.
The model assigns no subsystems; reactions are grouped by the KEGG pathway of their KEGG reaction, so a group may be only a fragment of its pathway. Arrows are two-way because the pipeline did not curate directions.

1. FMNH2:NAD+ oxidoreductase (MNXR55427_i), EC 1.5.1.-, 1.5.1.29, 1.5.1.39, 1.5.1.41, 1.5.1.42
   2 H(+) + NADH(2-) + flavin mononucleotide ⇌ FMNH2 + NAD(+)  (intracellular)
   Genes: MPQ_1964 or MPQ_1995 or MetaCyc_GHJT_870_MONOMER or MetaCyc_GHJT_1021_MONOMER or MetaCyc_GHJT_2403_MONOMER
   KEGG R05705